Gut microbiome atlas model msp_0358: Methane metabolism
Organism: unclassified Anaerobutyricum (metagenomic species pangenome msp_0358)
7 reactions.
The model file names no subsystems; reactions are grouped by the subsystem or pathway that their identifiers have in BiGG, VMH, KEGG or MetaCyc, so a group may be only a fragment of its pathway.

1. methanol:NAD+ oxidoreductase (rxn00430), EC 1.1.1.244
   NADH + Formaldehyde + H+ => NAD + Methanol  (cytosol)

2. carbon-monoxide,water:ferredoxin oxidoreductase (rxn07189), EC 1.2.7.4
   H2O + CO + Oxidizedferredoxin <=> CO2 + 3 H+ + Reducedferredoxin  (cytosol)

3. rxn07849, EC 1.2.99.5
   H2O + Formylmethanofuran <=> Formate + Methanofuran  (cytosol)

4. Formate:NADP+ oxidoreductase (rxn00103), EC 1.2.1.43
   NADP + Formate => NADPH + CO2  (cytosol)

5. ATP:D-fructose-6-phosphate 1-phosphotransferase (rxn00545), EC 2.7.1.11
   ATP + D-fructose-6-phosphate => ADP + D-fructose-1,6-bisphosphate  (cytosol)

6. D-Fructose-1,6-bisphosphate 1-phosphohydrolase (rxn00549), EC 3.1.3.11
   H2O + D-fructose-1,6-bisphosphate => Phosphate + H+ + D-fructose-6-phosphate  (cytosol)

7. D-Fructose-1,6-bisphosphate D-glyceraldehyde-3-phosphate-lyase (rxn00786), EC 4.1.2.13
   D-fructose-1,6-bisphosphate <=> Glycerone-phosphate + Glyceraldehyde3-phosphate  (cytosol)